# Predicted complex ARL2-EML1-EML2-EML4 and others
Organism: Homo sapiens
Complex Portal accession: CPX-21582

Components:
- EML1 (Echinoderm microtubule-associated protein-like 1, UniProt O00423)
- EML2 (Echinoderm microtubule-associated protein-like 2, UniProt O95834)
- FAS (Tumor necrosis factor receptor superfamily member 6, UniProt P25445)
- ARL2 (ADP-ribosylation factor-like protein 2, UniProt P36404)
- TUBB2A (Tubulin beta-2A chain, UniProt Q13885)
- MICB (MHC class I polypeptide-related sequence B, UniProt Q29980)
- EML6 (Echinoderm microtubule-associated protein-like 6, UniProt Q6ZMW3)
- WDR17 (WD repeat-containing protein 17, UniProt Q8IZU2)
- TTC5 (Tetratricopeptide repeat protein 5, UniProt Q8N0Z6)
- SPACA9 (Sperm acrosome-associated protein 9, UniProt Q96E40)
- TBCD (Tubulin-specific chaperone D, UniProt Q9BTW9)
- TUBB6 (Tubulin beta-6 chain, UniProt Q9BUF5)
- TUBB2B (Tubulin beta-2B chain, UniProt Q9BVA1)
- SERHL2 (Serine hydrolase-like protein 2, UniProt Q9H4I8)
- LRRC4 (Leucine-rich repeat-containing protein 4, UniProt Q9HBW1)
- EML4 (Echinoderm microtubule-associated protein-like 4, UniProt Q9HC35)

hu.MAP: huMAP3_14311.1
Evidence: machine learning method evidence used in automatic assertion (ECO:0008004)